A KEGG organism pathway
Organism: Shewanella zhangzhouensis (Prokaryotes > Bacteria > other Gammaproteobacteria > Shewanella)
Derived from the reference map by orthology, which does not show that the pathway is active here.

[Reaction sequence 1]
1. Sulfate <=> Adenylyl sulfate. ATP + Sulfate <=> Diphosphate + Adenylyl sulfate (R00529, EC 2.7.7.4). Catalysed by sulfate adenylyltransferase subunit 1: cysN (K0H63_15895); sulfate adenylyltransferase subunit 2: cysD (K0H63_15900).
2. Adenylyl sulfate => 3'-Phosphoadenylyl sulfate. ATP + Adenylyl sulfate <=> ADP + 3'-Phosphoadenylyl sulfate (R00509, EC 2.7.1.25). Catalysed by adenylylsulfate kinase: cysC (K0H63_15885).
3. 3'-Phosphoadenylyl sulfate => Sulfite. Thioredoxin + 3'-Phosphoadenylyl sulfate <=> Thioredoxin disulfide + Sulfite + Adenosine 3',5'-bisphosphate (R02021, EC 1.8.4.8). Catalysed by phosphoadenosine phosphosulfate reductase: K0H63_15625.
4. Sulfite <=> Hydrogen sulfide. Hydrogen sulfide + 3 NADP+ + 3 H2O <=> Sulfite + 3 NADPH + 3 H+ (R00858, EC 1.8.1.2). Catalysed by sulfite reductase (NADPH) flavoprotein alpha-component: K0H63_15635; sulfite reductase (NADPH) hemoprotein beta-component: cysI (K0H63_15630).

[Reaction sequence 2]
1. L-Serine => O-Acetyl-L-serine. L-Serine + Acetyl-CoA <=> O-Acetyl-L-serine + CoA (R00586, EC 2.3.1.30). Catalysed by serine O-acetyltransferase: cysE (K0H63_07000).
2. O-Acetyl-L-serine + Hydrogen sulfide => L-Cysteine. O-Acetyl-L-serine + Hydrogen sulfide <=> L-Cysteine + Acetate (R00897, EC 2.5.1.47). Catalysed by cysteine synthase: cysK (K0H63_08055), K0H63_10195.

[Further reactions]
- 3-(Methylthio)propanoyl-CoA => 3-(Methylthio)acryloyl-CoA. 3-(Methylthio)propanoyl-CoA + Acceptor <=> 3-(Methylthio)acryloyl-CoA + Reduced acceptor (R11130, EC 1.3.99.41). Catalysed by 3-(methylsulfanyl)propanoyl-CoA dehydrogenase: K0H63_09360.
- Thiosulfate => Tetrathionate. 2 Thiosulfate + 2 Ferricytochrome c <=> Tetrathionate + 2 Ferrocytochrome c (R00029, EC 1.8.2.2). Catalysed by thiosulfate dehydrogenase: K0H63_02805.
- 3'-Phosphoadenylyl sulfate => Adenylyl sulfate. 3'-Phosphoadenylyl sulfate + H2O <=> Adenylyl sulfate + Orthophosphate (R00508, EC 3.1.3.7). Catalysed by 3'(2'), 5'-bisphosphate nucleotidase: cysQ (K0H63_00890), cysQ (K0H63_12485).
- O-Succinyl-L-homoserine + Hydrogen sulfide => Succinate + L-Homocysteine. O-Succinyl-L-homoserine + Hydrogen sulfide <=> L-Homocysteine + Succinate (R01288, EC 2.5.1.48). Catalysed by cystathionine gamma-synthase: metB (K0H63_17340).
- Thiosulfate => Sulfite. Thiosulfate + Cyanide ion <=> Sulfite + Thiocyanate (R01931, EC 2.8.1.1). Catalysed by thiosulfate sulfurtransferase: glpE (K0H63_00445).
- Thiosulfate <=> Hydrogen sulfide + Sulfite. Thiosulfate + Menaquinol <=> Sulfite + Hydrogen sulfide + Menaquinone (R10149, EC 1.8.5.5). Catalysed by thiosulfate reductase / polysulfide reductase chain A: phsA (K0H63_17370).
- L-Homoserine => O-Succinyl-L-homoserine. Succinyl-CoA + L-Homoserine <=> CoA + O-Succinyl-L-homoserine (R01777, EC 2.3.1.46). Catalysed by homoserine O-acetyltransferase/O-succinyltransferase: K0H63_09550; homoserine O-succinyltransferase/O-acetyltransferase: metA (K0H63_07370).

Name of this pathway: Sulfur metabolism - Shewanella zhangzhouensis
KEGG pathway szh00920
Class: Metabolism > Energy metabolism

[Modules complete in this genome]
- Cysteine biosynthesis, serine => cysteine (M00021)
- Assimilatory sulfate reduction, sulfate => H2S (M00176)
